AGORA2 Streptococcus dysgalactiae subsp equisimilis SK1250: Glycine, serine, alanine, and threonine metabolism
Organism: Streptococcus dysgalactiae subsp equisimilis SK1250
11 reactions and 13 genes.

- L-aspartate + ATP => 4-Phospho-L-aspartate + ADP in the cytosol. aspartate kinase, irreversible, encoded by 1005706.3.556.peg.
- L-Aspartate 4-semialdehyde + Nicotinamide adenine dinucleotide phosphate + hydrogenphosphate <=> 4-Phospho-L-aspartate + proton + Nicotinamide adenine dinucleotide phosphate - reduced in the cytosol. aspartate-semialdehyde dehydrogenase (EC 1.2.1.11), encoded by 1005706.3.1315_2.peg.
- Choline + Nicotinamide adenine dinucleotide => betaine aldehyde + proton + Nicotinamide adenine dinucleotide - reduced in the cytosol. choline dehydrogenase (EC 1.1.1.-, 1.1.1.1), encoded by HMPREF9963_RS01665 or HMPREF9963_RS01670.
- S-Aminomethyldihydrolipoylprotein + 5,6,7,8-Tetrahydrofolate => Dihydrolipolprotein + 5,10-Methylenetetrahydrofolate + Ammonium in the cytosol. glycine cleavage complex (EC 2.1.2.10), encoded by WP_003056410.1 or HMPREF9963_RS01590.
- L-serine + 5,6,7,8-Tetrahydrofolate <=> Glycine + Water + 5,10-Methylenetetrahydrofolate in the cytosol. Glycine Hydroxymethyltransferase, Reversible (EC 2.1.2.1), encoded by 1005706.3.1178.peg.
- L-homoserine + Nicotinamide adenine dinucleotide <=> L-Aspartate 4-semialdehyde + proton + Nicotinamide adenine dinucleotide - reduced in the cytosol. homoserine dehydrogenase (NADH) (EC 1.1.1.3), encoded by 1005706.3.1126.peg.
- L-homoserine + Nicotinamide adenine dinucleotide phosphate <=> L-Aspartate 4-semialdehyde + proton + Nicotinamide adenine dinucleotide phosphate - reduced in the cytosol. homoserine dehydrogenase (NADPH) (EC 1.1.1.3), encoded by 1005706.3.1126.peg.
- ATP + L-homoserine => ADP + proton + O-phosphonato-L-homoserine(2-) in the cytosol. homoserine kinase (EC 2.7.1.39), encoded by 1005706.3.1127_6.peg.
- Water + O-phosphonato-L-homoserine(2-) => hydrogenphosphate + L-threonine in the cytosol. Threonine Synthase (EC 4.2.3.1), encoded by 1005706.3.326.peg.
- 3-phosphonatooxypyruvate(3-) + L-glutamate => 2-Oxoglutarate + O-Phospho-L-serine in the cytosol. Phosphoserine Transaminase (EC 2.6.1.52), encoded by 1005706.3.689_2.peg.
- Water + O-Phospho-L-serine => hydrogenphosphate + L-serine in the cytosol. Phosphoserine Phosphatase (L-Serine) (EC 3.1.3.3), encoded by 1005706.3.553_4.peg or 1005706.3.956_4.peg.

Genes: 1005706.3.1315_2.peg, 1005706.3.556.peg, HMPREF9963_RS01665, HMPREF9963_RS01670, WP_003056410.1, HMPREF9963_RS01590, 1005706.3.1178.peg, 1005706.3.1126.peg, 1005706.3.1127_6.peg, 1005706.3.689_2.peg, 1005706.3.553_4.peg, 1005706.3.956_4.peg, 1005706.3.326.peg